Purine synthesis in Actinomyces viscosus C505
Subsystem of AGORA2 Actinomyces viscosus C505, a genome-scale metabolic model of Actinomyces viscosus C505, version 2.01. It holds 11 reactions and 12 genes.

1. adenylsuccinate lyase, EC 4.3.2.2
   N6-(1,2-Dicarboxyethyl)-AMP ⇌ AMP + Fumarate  (cytosol)
   Genes: 562973.4.peg.1116

2. adenylosuccinate lyase, EC 4.3.2.2
   (S)-2-[5-Amino-1-(5-phospho-D-ribosyl)imidazole-4-carboxamido]succinate ⇌ 5-Amino-1-(5-Phospho-D-ribosyl)imidazole-4-carboxamide + Fumarate  (cytosol)
   Genes: 562973.4.peg.1116

3. Phosphoribosylaminoimidazolecarboxamide Formyltransferase, EC 2.1.2.3
   10-Formyltetrahydrofolate + 5-Amino-1-(5-Phospho-D-ribosyl)imidazole-4-carboxamide ⇌ 5-Formamido-1-(5-phospho-D-ribosyl)imidazole-4-carboxamide + 5,6,7,8-Tetrahydrofolate  (cytosol)
   Genes: 562973.4.318_12.peg

4. IMP Cyclohydrolase, EC 2.1.2.3, 3.5.4.10
   Water + IMP ⇌ 5-Formamido-1-(5-phospho-D-ribosyl)imidazole-4-carboxamide  (cytosol)
   Genes: 562973.4.318_12.peg

5. phosphoribosylglycinamide synthetase, EC 6.3.4.13
   ATP + Glycine + 5-Phospho-beta-D-ribosylamine → ADP + N1-(5-Phospho-D-ribosyl)glycinamide + proton + hydrogenphosphate  (cytosol)
   Genes: 562973.4.802.peg

6. phosphoribosylglycinamide formyltransferase, irreversible, EC 2.1.2.2
   10-Formyltetrahydrofolate + N1-(5-Phospho-D-ribosyl)glycinamide → N2-Formyl-N1-(5-phospho-D-ribosyl)glycinamide + proton + 5,6,7,8-Tetrahydrofolate  (cytosol)
   Genes: 562973.4.1770_4.peg

7. Phosphoribosylformylglycinamidine Synthase, EC 6.3.5.3
   ATP + N2-Formyl-N1-(5-phospho-D-ribosyl)glycinamide + L-glutamine + Water → ADP + 2-(Formamido)-N1-(5-phospho-D-ribosyl)acetamidine + L-glutamate + proton + hydrogenphosphate  (cytosol)
   Genes: 562973.4.789_5.peg or 562973.4.796_6.peg or 562973.4.797_7.peg

8. phosphoribosylaminoimidazole synthase, EC 6.3.3.1
   ATP + 2-(Formamido)-N1-(5-phospho-D-ribosyl)acetamidine → ADP + 5-amino-1-(5-phospho-D-ribosyl)imidazole + 2 proton + hydrogenphosphate  (cytosol)
   Genes: 562973.4.2198_8.peg

9. Phosphoribosylaminoimidazole carboxylase, EC 4.1.1.21
   5-amino-1-(5-phospho-D-ribosyl)imidazole + ATP + Bicarbonate → 5-amino-1-(5-phospho-D-ribosyl)imidazole-4-carboxylate + ADP + proton + hydrogenphosphate  (cytosol)
   Genes: 562973.4.481_22.peg or 562973.4.482_9.peg

10. phosphoribosylaminoimidazolesuccinocarboxamide synthase, EC 6.3.2.6
   5-amino-1-(5-phospho-D-ribosyl)imidazole-4-carboxylate + L-aspartate + ATP → (S)-2-[5-Amino-1-(5-phospho-D-ribosyl)imidazole-4-carboxamido]succinate + ADP + proton + hydrogenphosphate  (cytosol)
   Genes: 562973.4.801_10.peg

11. GAR transformylase-T, EC 2.1.2.-
   ATP + Formate + N1-(5-Phospho-D-ribosyl)glycinamide → ADP + N2-Formyl-N1-(5-phospho-D-ribosyl)glycinamide + proton + hydrogenphosphate  (cytosol)
   Genes: g.2332.peg.94